L-leucine biosynthesis in Acidothermus cellulolyticus 11B

Class: Amino-acid biosynthesis. Proteins placed by automatic annotation (unreviewed entries).

Sub-pathway: L-leucine from 3-methyl-2-oxobutanoate
Step 1 of 4: 2-isopropylmalate synthase (EC 2.3.3.13). Genes: leuA (Acel_0794, A0LT07)
  3-methyl-2-oxobutanoate + acetyl-CoA + H2O = (2S)-2-isopropylmalate + CoA + H(+) [RHEA:21524]
Step 3 of 4: 3-isopropylmalate dehydrogenase (EC 1.1.1.85). Genes: leuB (Acel_0710, A0LSS3)
  (2R,3S)-3-isopropylmalate + NAD(+) = 4-methyl-2-oxopentanoate + CO2 + NADH [RHEA:32271]
Step 4 of 4: branched-chain-amino-acid transaminase (EC 2.6.1.42). Genes: Acel_0711 (A0LSS4)
  L-leucine + 2-oxoglutarate = 4-methyl-2-oxopentanoate + L-glutamate [RHEA:18321]
  L-valine + 2-oxoglutarate = 3-methyl-2-oxobutanoate + L-glutamate [RHEA:24813]
  L-isoleucine + 2-oxoglutarate = (S)-3-methyl-2-oxopentanoate + L-glutamate [RHEA:24801]
